Glycerol degradation via glycerol kinase pathway in Pseudarthrobacter phenanthrenivorans Sphe3

Class: Polyol metabolism. Proteins placed by automatic annotation (unreviewed entries).

Sub-pathway: sn-glycerol 3-phosphate from glycerol
Step 1 of 1: glycerol kinase (EC 2.7.1.30). Genes: glpK (Asphe3_19780, F0M1Y1)
  glycerol + ATP = sn-glycerol 3-phosphate + ADP + H(+) [RHEA:21644]
